Organism: Marchantia polymorpha
Source: MapMan bin assignment (MapMan store resource 538)

Genes assigned to this bin (1):
- mapoly0030s0013

MapMan bin: Solute transport > carrier-mediated transport > IT superfamily > proton:sodium cation antiporter (NHD)
Identifier: 24.2.7.3
Parent bin: Solute transport > carrier-mediated transport > IT superfamily
